L-homocysteine biosynthesis in Gossypium darwinii

Class: Amino-acid biosynthesis. Proteins placed by automatic annotation (unreviewed entries).

Sub-pathway: L-homocysteine from S-adenosyl-L-homocysteine
Step 1 of 1: adenosylhomocysteinase (EC 3.13.2.1). Genes: ES288_A10G152600v1 (A0A5D2B2H3), ES288_D03G133000v1 (A0A5D2D828), ES288_D02G025100v1 (A0A5D2DCA0), ES288_A09G241200v1 (A0A5D2FER0), ES288_A03G083900v1 (A0A5D2H2F4), ES288_A02G024300v1 (A0A5D2H9G7)
  S-adenosyl-L-homocysteine + H2O = L-homocysteine + adenosine [RHEA:21708]
